MapMan bin: RNA processing > organelle machinery > RNA modification > C-to-U RNA editing > PPR-type RNA editing factor activities > RNA editing factor (MEF22)
Species: Malus domestica
Database: MapMan bin assignment (PLAZA 5.0)
Identifier: 16.11.3.3.4.17
Parent bin: RNA processing > organelle machinery > RNA modification > C-to-U RNA editing > PPR-type RNA editing factor activities

Genes assigned to this bin (1):
- MD09G1101900
